Organism: Homo sapiens
Evidence: text mining, prediction, high-throughput screens or automatic expansion of pathway diagrams; not curated as such by hand

Text-mined or predicted regulation:
Transcription factors without a cited paper, each regulates transcription of [this gene product]: CEBPA, CTCF, ESR1, FOS, GATA3, HNF4A, MITF, SOX2, STAT1, TFAP2C [PAZAR, DoRothEA confidence D]; CEBPD, CTCFL, E2F6, ETS1, FLI1, FOXP2, GFI1B, HMGN3, IRF9, KDM5B, KLF13, MAZ, MYNN, NEUROD1, SMAD1, SOX9, SP4, TFAP2A, TFAP4, TP63, VDR, ZBTB7A, ZHX2, ZKSCAN1 [ReMap, DoRothEA confidence D]; E2F2 [RegNetwork, TRED, DoRothEA confidence D]; GATA2 [ARACNe-GTEx, PAZAR, DoRothEA confidence D]; KLF9 [JASPAR, ReMap, DoRothEA confidence C]; PRDM14 [PAZAR, ReMap, DoRothEA confidence B]; RARA [HOCOMOCO, ReMap, DoRothEA confidence C]; ZEB1 [ARACNe-GTEx, HOCOMOCO, ReMap, DoRothEA confidence B]

Target: PHLDB1
Identifier: Q86UU1
Protein name: Pleckstrin homology-like domain family B member 1